L-proline biosynthesis in Sodalis praecaptivus

Class: Amino-acid biosynthesis. Proteins placed by automatic annotation (unreviewed entries).

Sub-pathway: L-glutamate 5-semialdehyde from L-glutamate
Step 1 of 2: glutamate 5-kinase (EC 2.7.2.11). Genes: proB (Sant_3143, W0HWA7)
  L-glutamate + ATP = L-glutamyl 5-phosphate + ADP [RHEA:14877]
Step 2 of 2: glutamate-5-semialdehyde dehydrogenase (EC 1.2.1.41). Genes: proA (Sant_3142, W0I0Z5)
  L-glutamate 5-semialdehyde + phosphate + NADP(+) = L-glutamyl 5-phosphate + NADPH + H(+) [RHEA:19541]

Sub-pathway: L-proline from L-glutamate 5-semialdehyde
Step 1 of 1: pyrroline-5-carboxylate reductase (EC 1.5.1.2). Genes: proC (Sant_0742, W0HUK0)
  L-proline + NADP(+) = (S)-1-pyrroline-5-carboxylate + NADPH + 2 H(+) [RHEA:14109]
  L-proline + NAD(+) = (S)-1-pyrroline-5-carboxylate + NADH + 2 H(+) [RHEA:14105]
